L-arginine degradation via ADI pathway in Micromonospora echinofusca

Class: Amino-acid degradation. Proteins placed by automatic annotation (unreviewed entries).

Sub-pathway: carbamoyl phosphate from L-arginine
Step 1 of 2: arginine deiminase (EC 3.5.3.6). Genes: arcA (GA0070610_5772, A0A1C5GHY0)
  L-arginine + H2O = L-citrulline + NH4(+) [RHEA:19597]
